Organism: Streptomyces glebosus. Proteins placed by automatic annotation (unreviewed entries).

Sub-pathway: 2-amino-4-hydroxy-6-hydroxymethyl-7,8-dihydropteridine diphosphate from 7,8-dihydroneopterin triphosphate
Step 3 of 4: dihydroneopterin aldolase (EC 4.1.2.25). Genes: folB (Sgleb_39450, A0A640SXY7)
  7,8-dihydroneopterin = 6-hydroxymethyl-7,8-dihydropterin + glycolaldehyde [RHEA:10540]
Step 4 of 4: 2-amino-4-hydroxy-6-hydroxymethyldihydropteridine diphosphokinase (EC 2.7.6.3). Genes: Sgleb_39460 (A0A640SWX7)
  6-hydroxymethyl-7,8-dihydropterin + ATP = (7,8-dihydropterin-6-yl)methyl diphosphate + AMP + H(+) [RHEA:11412]

Sub-pathway: 7,8-dihydrofolate from 2-amino-4-hydroxy-6-hydroxymethyl-7,8-dihydropteridine diphosphate and 4-aminobenzoate
Step 1 of 2: dihydropteroate synthase (EC 2.5.1.15). Genes: Sgleb_39430 (A0A640T0T7)
  (7,8-dihydropterin-6-yl)methyl diphosphate + 4-aminobenzoate = 7,8-dihydropteroate + diphosphate [RHEA:19949]

Not placed at a step:
Other members. Genes: Sgleb_25980 (A0A640SW65)

Pathway: tetrahydrofolate biosynthesis (cofactor biosynthesis) in Streptomyces glebosus.
